Lipoate biosynthesis in Ruegeria pomeroyi DSS-3

Genome GCF_000011965.2 (Alphaproteobacteria); 2 of 3 orthologous groups present.

- LipA, Lipoate synthase (COG0320; EC 2.8.1.8): SPO_RS10660 (WP_011047828.1, 316 aa)
- LipB, Lipoate-protein ligase B (COG0321; EC 2.3.1.181): SPO_RS07090 (WP_011047127.1, 216 aa)
Not found in this genome: LplA (COG0095)
